Protein lipoylation via endogenous pathway in Streptomyces showdoensis

Class: Protein modification. Proteins placed by automatic annotation (unreviewed entries).

Sub-pathway: protein N(6)-(lipoyl)lysine from octanoyl-[acyl-carrier-protein]
Step 1 of 2: lipoyl(octanoyl) transferase (EC 2.3.1.181). Genes: lipB (VO63_23490, A0A2P2GJ36)
  octanoyl-[ACP] + L-lysyl-[protein] = N(6)-octanoyl-L-lysyl-[protein] + holo-[ACP] + H(+) [RHEA:17665]
Step 2 of 2: lipoyl synthase (EC 2.8.1.8). Genes: lipA (VO63_23485, A0A2P2GJ14)
  [[Fe-S] cluster scaffold protein carrying a second [4Fe-4S](2+) cluster] + N(6)-octanoyl-L-lysyl-[protein] + 2 oxidized [2Fe-2S]-[ferredoxin] + 2 S-adenosyl-L-methionine + 4 H(+) = [[Fe-S] cluster scaffold protein] + N(6)-[(R)-dihydrolipoyl]-L-lysyl-[protein] + 4 Fe(3+) + 2 hydrogen sulfide + 2 5'-deoxyadenosine + 2 L-methionine + 2 reduced [2Fe-2S]-[ferredoxin] [RHEA:16585]
